One subsystem of AGORA2 Desulfovibrio desulfuricans subsp aestuarii DSM 17919 ATCC 29578, a genome-scale metabolic model of Desulfovibrio desulfuricans subsp aestuarii DSM 17919 ATCC 29578, version 2.01: 11 reactions and 9 genes.

1. 3,4-Dihydroxy-2-butanone-4-phosphate synthase, EC 4.1.99.12
   D-ribulose 5-phosphate(2-) => 3,4-dihydroxy-2-butanone 4-phosphate + Formate + H+  (cytosol)
   Genes: 1121444.3."2235_6.peg or 1121444.3.2636_6".peg
   MetaNetX MNXR26412

2. riboflavin synthase, EC 2.5.1.9
   4-(1-D-Ribitylamino)-5-aminouracil + 3,4-dihydroxy-2-butanone 4-phosphate => 6,7-Dimethyl-8-(1-D-ribityl)lumazine + 2 H2O + phosphate  (cytosol)
   Genes: 1121444.3.2234_8.peg
   MetaNetX MNXR82301

3. riboflavin synthase, EC 2.5.1.9
   2 6,7-Dimethyl-8-(1-D-ribityl)lumazine => 4-(1-D-Ribitylamino)-5-aminouracil + Riboflavin  (cytosol)
   Genes: 1121444.3.2236_10.peg
   MetaNetX MNXR84099

4. Riboflavin Kinase, EC 2.7.1.26
   ATP + Riboflavin => ADP + FMN + H+  (cytosol)
   Genes: 1121444.3.2003_17_19.peg
   KEGG R00549; MetaNetX MNXR103429

5. FMN Adenylyltransferase, EC 2.7.7.2
   ATP + FMN + H+ => FAD + Diphosphate  (cytosol)
   Genes: 1121444.3.2003_17_19.peg
   Rhea 17240; KEGG R00161; MetaNetX MNXR95501

6. diaminohydroxyphosphoribosylaminopryrimidine deaminase (25drapp), EC 3.5.4.26
   2,5-Diamino-6-(ribosylamino)-4-(3H)-pyrimidinone 5-phosphate + H2O + H+ => 5-Amino-6-(5-phosphoribosylamino)uracil + Ammonium  (cytosol)
   Genes: 1121444.3.2237_2_5.peg

7. 5-amino-6-(5-phosphoribosylamino)uracil reductase, EC 1.1.1.193
   5-Amino-6-(5-phosphoribosylamino)uracil + H+ + NADPH => 5-Amino-6-(5-phosphoribitylamino)uracil + NADP+  (cytosol)
   Genes: 1121444.3.2237_2_5.peg
   MetaNetX MNXR745

8. pyrimidine phosphatase, EC 3.1.3.-
   5-Amino-6-(5-phosphoribitylamino)uracil + H2O => 4-(1-D-Ribitylamino)-5-aminouracil + phosphate  (cytosol)
   MetaNetX MNXR4352

9. GTP cyclohydrolase II, EC 3.5.4.25
   GTP + 3 H2O => 2,5-Diamino-6-hydroxy-4-(5-phosphoribosylamino)-pyrimidine + Formate + 2 H+ + Diphosphate  (cytosol)
   Genes: 1121444.3.2235_6.peg
   MetaNetX MNXR2835

10. diaminohydroxyphosphoribosylaminopyrimidine deaminase, EC 3.5.4.26
   2,5-Diamino-6-hydroxy-4-(5-phosphoribosylamino)-pyrimidine + H2O + H+ => 5-Amino-6-(5-phosphoribosylamino)uracil + Ammonium  (cytosol)
   Genes: F461_RS0111250 and F461_RS0111250
   MetaNetX MNXR82287

11. GTP diphosphokinase, EC 2.7.6.5
   ATP + GTP => AMP + Guanosine 3-diphosphate 5-triphosphate + H+  (cytosol)
   Genes: F461_RS0111515
   MetaNetX MNXR69192

Genes: 1121444.3.2237_2_5.peg, 1121444.3."2235_6.peg, 1121444.3.2636_6".peg, F461_RS0111250, 1121444.3.2003_17_19.peg, 1121444.3.2235_6.peg, F461_RS0111515, 1121444.3.2234_8.peg, 1121444.3.2236_10.peg

Subsystem: Vitamin B2 metabolism